Regulon: LOC104116436 targets
Species: Nicotiana tomentosiformis
Database: PlantRegMap

Genes with the motif in their promoter (1762):
LOC104084451 LOC104084453 LOC104084511 LOC104084542 LOC104084568 LOC104084616 LOC104084658 LOC104084699 LOC104084707 LOC104084712 LOC104084765 LOC104084788 LOC104084791 LOC104084798 LOC104084802 LOC104084818 LOC104084819 LOC104084820 LOC104084848 LOC104084849 LOC104084855 LOC104084863 LOC104084900 LOC104084962 LOC104084984
LOC104085043 LOC104085045 LOC104085071 LOC104085080 LOC104085129 LOC104085145 LOC104085172 LOC104085198 LOC104085206 LOC104085246 LOC104085278 LOC104085301 LOC104085310 LOC104085311 LOC104085320 LOC104085375 LOC104085395 LOC104085404 LOC104085440 LOC104085442 LOC104085461 LOC104085485 LOC104085574 LOC104085594 LOC104085612
LOC104085643 LOC104085648 LOC104085652 LOC104085685 LOC104085691 LOC104085703 LOC104085742 LOC104085750 LOC104085755 LOC104085800 LOC104085806 LOC104085813 LOC104085833 LOC104085835 LOC104085886 LOC104085889 LOC104085895 LOC104085953 LOC104085954 LOC104085959 LOC104085966 LOC104085981 LOC104085990 LOC104085998 LOC104086077
LOC104086098 LOC104086142 LOC104086146 LOC104086186 LOC104086212 LOC104086258 LOC104086274 LOC104086308 LOC104086312 LOC104086313 LOC104086339 LOC104086349 LOC104086373 LOC104086387 LOC104086391 LOC104086392 LOC104086412 LOC104086449 LOC104086465 LOC104086472 LOC104086485 LOC104086589 LOC104086592 LOC104086596 LOC104086604
LOC104086625 LOC104086662 LOC104086678 LOC104086679 LOC104086699 LOC104086700 LOC104086748 LOC104086838 LOC104086841 LOC104086937 LOC104086983 LOC104086993 LOC104087003 LOC104087021 LOC104087025 LOC104087043 LOC104087045 LOC104087065 LOC104087124 LOC104087132 LOC104087241 LOC104087258 LOC104087275 LOC104087284 LOC104087334
LOC104087340 LOC104087343 LOC104087359 LOC104087385 LOC104087391 LOC104087398 LOC104087440 LOC104087461 LOC104087464 LOC104087467 LOC104087473 LOC104087480 LOC104087522 LOC104087529 LOC104087545 LOC104087589 LOC104087600 LOC104087611 LOC104087618 LOC104087681 LOC104087682 LOC104087715 LOC104087716 LOC104087766 LOC104087778
LOC104087809 LOC104087824 LOC104087825 LOC104087827 LOC104087840 LOC104087872 LOC104087885 LOC104087898 LOC104087901 LOC104087924 LOC104087927 LOC104087989 LOC104088005 LOC104088046 LOC104088102 LOC104088133 LOC104088134 LOC104088152 LOC104088158 LOC104088182 LOC104088188 LOC104088198 LOC104088315 LOC104088365 LOC104088395
LOC104088404 LOC104088405 LOC104088410 LOC104088424 LOC104088429 LOC104088442 LOC104088469 LOC104088471 LOC104088505 LOC104088539 LOC104088545 LOC104088550 LOC104088574 LOC104088599 LOC104088633 LOC104088638 LOC104088683 LOC104088687 LOC104088710 LOC104088715 LOC104088723 LOC104088754 LOC104088758 LOC104088786 LOC104088789
LOC104088860 LOC104088924 LOC104088963 LOC104089030 LOC104089036 LOC104089056 LOC104089090 LOC104089095 LOC104089117 LOC104089141 LOC104089164 LOC104089185 LOC104089207 LOC104089214 LOC104089225 LOC104089237 LOC104089250 LOC104089255 LOC104089256 LOC104089291 LOC104089298 LOC104089317 LOC104089347 LOC104089381 LOC104089409
LOC104089426 LOC104089429 LOC104089468 LOC104089476 LOC104089501 LOC104089504 LOC104089512 LOC104089556 LOC104089578 LOC104089602 LOC104089607 LOC104089610 LOC104089650 LOC104089654 LOC104089655 LOC104089681 LOC104089746 LOC104089788 LOC104089835 LOC104089838 LOC104089868 LOC104089899 LOC104089907 LOC104089940 LOC104089944
LOC104089968 LOC104090047 LOC104090060 LOC104090074 LOC104090078 LOC104090083 LOC104090111 LOC104090118 LOC104090159 LOC104090218 LOC104090272 LOC104090292 LOC104090296 LOC104090308 LOC104090314 LOC104090320 LOC104090420 LOC104090433 LOC104090496 LOC104090506 LOC104090514 LOC104090525 LOC104090549 LOC104090555 LOC104090606
LOC104090610 LOC104090630 LOC104090631 LOC104090639 LOC104090707 LOC104090718 LOC104090727 LOC104090748 LOC104090756 LOC104090759 LOC104090771 LOC104090782 LOC104090804 LOC104090822 LOC104090827 LOC104090843 LOC104090880 LOC104090900 LOC104090904 LOC104090914 LOC104090923 LOC104090931 LOC104090947 LOC104090955 LOC104090964
LOC104090978 LOC104091007 LOC104091010 LOC104091038 LOC104091072 LOC104091097 LOC104091114 LOC104091146 LOC104091164 LOC104091189 LOC104091201 LOC104091203 LOC104091227 LOC104091245 LOC104091249 LOC104091253 LOC104091297 LOC104091308 LOC104091316 LOC104091347 LOC104091362 LOC104091392 LOC104091393 LOC104091463 LOC104091491
LOC104091506 LOC104091552 LOC104091592 LOC104091593 LOC104091610 LOC104091620 LOC104091645 LOC104091651 LOC104091653 LOC104091676 LOC104091679 LOC104091697 LOC104091719 LOC104091721 LOC104091729 LOC104091750 LOC104091768 LOC104091811 LOC104091826 LOC104091840 LOC104091871 LOC104091877 LOC104091879 LOC104091889 LOC104091912
LOC104091927 LOC104091933 LOC104091938 LOC104091966 LOC104091982 LOC104092021 LOC104092072 LOC104092114 LOC104092127 LOC104092137 LOC104092142 LOC104092190 LOC104092195 LOC104092196 LOC104092207 LOC104092208 LOC104092212 LOC104092292 LOC104092304 LOC104092320 LOC104092394 LOC104092395 LOC104092401 LOC104092416 LOC104092417
LOC104092453 LOC104092462 LOC104092570 LOC104092635 LOC104092657 LOC104092699 LOC104092713 LOC104092715 LOC104092724 LOC104092725 LOC104092865 LOC104092867 LOC104092910 LOC104092924 LOC104092953 LOC104092960 LOC104092978 LOC104093006 LOC104093028 LOC104093097 LOC104093102 LOC104093111 LOC104093161 LOC104093172 LOC104093207
LOC104093215 LOC104093240 LOC104093243 LOC104093254 LOC104093309 LOC104093344 LOC104093384 LOC104093387 LOC104093400 LOC104093418 LOC104093461 LOC104093516 LOC104093568 LOC104093673 LOC104093727 LOC104093751 LOC104093756 LOC104093768 LOC104093776 LOC104093791 LOC104093808 LOC104093819 LOC104093834 LOC104093865 LOC104093889
LOC104093943 LOC104093994 LOC104093997 LOC104094014 LOC104094047 LOC104094065 LOC104094075 LOC104094086 LOC104094097 LOC104094117 LOC104094124 LOC104094146 LOC104094164 LOC104094181 LOC104094223 LOC104094234 LOC104094273 LOC104094295 LOC104094317 LOC104094332 LOC104094340 LOC104094367 LOC104094385 LOC104094468 LOC104094473
LOC104094474 LOC104094476 LOC104094555 LOC104094581 LOC104094588 LOC104094630 LOC104094674 LOC104094676 LOC104094681 LOC104094688 LOC104094691 LOC104094703 LOC104094730 LOC104094752 LOC104094788 LOC104094798 LOC104094830 LOC104094834 LOC104094863 LOC104094866 LOC104094895 LOC104094923 LOC104094978 LOC104094991 LOC104095021
LOC104095130 LOC104095132 LOC104095201 LOC104095205 LOC104095227 LOC104095251 LOC104095256 LOC104095259 LOC104095299 LOC104095320 LOC104095375 LOC104095396 LOC104095406 LOC104095421 LOC104095433 LOC104095444 LOC104095473 LOC104095482 LOC104095544 LOC104095561 LOC104095651 LOC104095665 LOC104095679 LOC104095698 LOC104095748
LOC104095766 LOC104095778 LOC104095786 LOC104095806 LOC104095822 LOC104095831 LOC104095847 LOC104095872 LOC104095880 LOC104095910 LOC104095929 LOC104095940 LOC104096010 LOC104096018 LOC104096070 LOC104096075 LOC104096088 LOC104096090 LOC104096105 LOC104096130 LOC104096163 LOC104096207 LOC104096253 LOC104096280 LOC104096308
LOC104096350 LOC104096393 LOC104096426 LOC104096460 LOC104096504 LOC104096507 LOC104096510 LOC104096524 LOC104096525 LOC104096537 LOC104096545 LOC104096550 LOC104096551 LOC104096577 LOC104096589 LOC104096620 LOC104096622 LOC104096657 LOC104096685 LOC104096690 LOC104096709 LOC104096713 LOC104096729 LOC104096744 LOC104096790
LOC104096803 LOC104096815 LOC104096832 LOC104096849 LOC104096897 LOC104096926 LOC104096933 LOC104096934 LOC104096972 LOC104097010 LOC104097018 LOC104097030 LOC104097053 LOC104097097 LOC104097101 LOC104097105 LOC104097117 LOC104097118 LOC104097119 LOC104097142 LOC104097150 LOC104097170 LOC104097178 LOC104097201 LOC104097209
LOC104097212 LOC104097224 LOC104097253 LOC104097260 LOC104097265 LOC104097278 LOC104097289 LOC104097298 LOC104097327 LOC104097361 LOC104097365 LOC104097372 LOC104097373 LOC104097449 LOC104097468 LOC104097485 LOC104097514 LOC104097557 LOC104097562 LOC104097564 LOC104097568 LOC104097619 LOC104097620 LOC104097647 LOC104097648
LOC104097649 LOC104097661 LOC104097685 LOC104097697 LOC104097712 LOC104097748 LOC104097761 LOC104097787 LOC104097808 LOC104097812 LOC104097826 LOC104097837 LOC104097870 LOC104097871 LOC104097878 LOC104097921 LOC104097935 LOC104097959 LOC104097961 LOC104097963 LOC104098001 LOC104098063 LOC104098086 LOC104098092 LOC104098109
LOC104098168 LOC104098219 LOC104098230 LOC104098254 LOC104098327 LOC104098435 LOC104098438 LOC104098444 LOC104098460 LOC104098462 LOC104098510 LOC104098532 LOC104098538 LOC104098555 LOC104098687 LOC104098689 LOC104098771 LOC104098773 LOC104098788 LOC104098855 LOC104098859 LOC104098908 LOC104098910 LOC104098911 LOC104098983
LOC104098989 LOC104098993 LOC104099013 LOC104099025 LOC104099047 LOC104099094 LOC104099108 LOC104099141 LOC104099202 LOC104099214 LOC104099250 LOC104099362 LOC104099374 LOC104099378 LOC104099389 LOC104099392 LOC104099408 LOC104099411 LOC104099438 LOC104099439 LOC104099442 LOC104099444 LOC104099472 LOC104099477 LOC104099494
LOC104099496 LOC104099525 LOC104099530 LOC104099542 LOC104099559 LOC104099569 LOC104099622 LOC104099624 LOC104099712 LOC104099716 LOC104099718 LOC104099736 LOC104099760 LOC104099769 LOC104099792 LOC104099793 LOC104099803 LOC104099818 LOC104099839 LOC104099892 LOC104099894 LOC104099906 LOC104099910 LOC104099943 LOC104099971
LOC104099976 LOC104099977 LOC104099980 LOC104100005 LOC104100042 LOC104100056 LOC104100073 LOC104100137 LOC104100165 LOC104100196 LOC104100200 LOC104100202 LOC104100206 LOC104100269 LOC104100289 LOC104100310 LOC104100328 LOC104100331 LOC104100336 LOC104100354 LOC104100360 LOC104100361 LOC104100365 LOC104100392 LOC104100418
LOC104100435 LOC104100449 LOC104100458 LOC104100471 LOC104100472 LOC104100475 LOC104100549 LOC104100583 LOC104100625 LOC104100627 LOC104100654 LOC104100725 LOC104100729 LOC104100732 LOC104100772 LOC104100776 LOC104100801 LOC104100815 LOC104100862 LOC104100884 LOC104100886 LOC104100895 LOC104100934 LOC104100941 LOC104100942
LOC104100962 LOC104100986 LOC104100993 LOC104101023 LOC104101063 LOC104101083 LOC104101104 LOC104101112 LOC104101145 LOC104101153 LOC104101174 LOC104101177 LOC104101185 LOC104101189 LOC104101205 LOC104101232 LOC104101255 LOC104101258 LOC104101265 LOC104101300 LOC104101314 LOC104101362 LOC104101374 LOC104101381 LOC104101399
LOC104101454 LOC104101473 LOC104101508 LOC104101510 LOC104101514 LOC104101552 LOC104101559 LOC104101562 LOC104101577 LOC104101614 LOC104101667 LOC104101668 LOC104101697 LOC104101734 LOC104101787 LOC104101789 LOC104101799 LOC104101802 LOC104101810 LOC104101813 LOC104101819 LOC104101909 LOC104101927 LOC104101937 LOC104101950
LOC104102011 LOC104102060 LOC104102067 LOC104102071 LOC104102077 LOC104102088 LOC104102092 LOC104102098 LOC104102138 LOC104102139 LOC104102153 LOC104102168 LOC104102204 LOC104102212 LOC104102250 LOC104102265 LOC104102281 LOC104102328 LOC104102353 LOC104102369 LOC104102371 LOC104102379 LOC104102383 LOC104102386 LOC104102388
LOC104102395 LOC104102412 LOC104102422 LOC104102461 LOC104102477 LOC104102519 LOC104102570 LOC104102616 LOC104102706 LOC104102720 LOC104102733 LOC104102758 LOC104102772 LOC104102804 LOC104102811 LOC104102845 LOC104102865 LOC104102873 LOC104102886 LOC104102913 LOC104102919 LOC104102933 LOC104102947 LOC104102956 LOC104103001
LOC104103026 LOC104103056 LOC104103063 LOC104103087 LOC104103095 LOC104103140 LOC104103153 LOC104103167 LOC104103176 LOC104103189 LOC104103209 LOC104103212 LOC104103215 LOC104103233 LOC104103249 LOC104103251 LOC104103267 LOC104103273 LOC104103281 LOC104103296 LOC104103322 LOC104103335 LOC104103392 LOC104103425 LOC104103440
LOC104103445 LOC104103456 LOC104103499 LOC104103517 LOC104103524 LOC104103525 LOC104103617 LOC104103637 LOC104103671 LOC104103687 LOC104103690 LOC104103694 LOC104103696 LOC104103712 LOC104103750 LOC104103776 LOC104103794 LOC104103795 LOC104103802 LOC104103811 LOC104103813 LOC104103826 LOC104103864 LOC104103905 LOC104103908
LOC104103945 LOC104103971 LOC104104014 LOC104104017 LOC104104028 LOC104104082 LOC104104090 LOC104104091 LOC104104147 LOC104104158 LOC104104159 LOC104104202 LOC104104203 LOC104104204 LOC104104213 LOC104104228 LOC104104232 LOC104104233 LOC104104249 LOC104104283 LOC104104290 LOC104104309 LOC104104320 LOC104104330 LOC104104333
LOC104104424 LOC104104445 LOC104104459 LOC104104469 LOC104104494 LOC104104496 LOC104104534 LOC104104547 LOC104104593 LOC104104638 LOC104104642 LOC104104651 LOC104104652 LOC104104671 LOC104104687 LOC104104719 LOC104104722 LOC104104731 LOC104104740 LOC104104802 LOC104104819 LOC104104830 LOC104104902 LOC104104912 LOC104104917
LOC104104937 LOC104104944 LOC104104957 LOC104104970 LOC104104976 LOC104105046 LOC104105048 LOC104105135 LOC104105182 LOC104105195 LOC104105238 LOC104105257 LOC104105258 LOC104105266 LOC104105309 LOC104105340 LOC104105344 LOC104105368 LOC104105375 LOC104105408 LOC104105444 LOC104105471 LOC104105476 LOC104105480 LOC104105484
LOC104105505 LOC104105537 LOC104105585 LOC104105620 LOC104105622 LOC104105623 LOC104105626 LOC104105647 LOC104105676 LOC104105700 LOC104105714 LOC104105717 LOC104105748 LOC104105767 LOC104105818 LOC104105820 LOC104105829 LOC104105834 LOC104105840 LOC104105850 LOC104105875 LOC104105881 LOC104106026 LOC104106027 LOC104106032
LOC104106092 LOC104106100 LOC104106155 LOC104106166 LOC104106188 LOC104106189 LOC104106223 LOC104106247 LOC104106266 LOC104106312 LOC104106314 LOC104106320 LOC104106325 LOC104106329 LOC104106379 LOC104106392 LOC104106446 LOC104106510 LOC104106543 LOC104106554 LOC104106560 LOC104106574 LOC104106586 LOC104106605 LOC104106647
LOC104106669 LOC104106784 LOC104106786 LOC104106787 LOC104106822 LOC104106836 LOC104106900 LOC104106913 LOC104106914 LOC104106973 LOC104106993 LOC104106996 LOC104107023 LOC104107066 LOC104107137 LOC104107142 LOC104107173 LOC104107192 LOC104107225 LOC104107228 LOC104107237 LOC104107240 LOC104107255 LOC104107261 LOC104107306
LOC104107309 LOC104107313 LOC104107326 LOC104107366 LOC104107449 LOC104107469 LOC104107471 LOC104107483 LOC104107528 LOC104107536 LOC104107544 LOC104107548 LOC104107569 LOC104107593 LOC104107598 LOC104107636 LOC104107656 LOC104107663 LOC104107664 LOC104107672 LOC104107679 LOC104107684 LOC104107701 LOC104107704 LOC104107726
LOC104107729 LOC104107756 LOC104107758 LOC104107765 LOC104107785 LOC104107830 LOC104107854 LOC104107861 LOC104107873 LOC104107877 LOC104107887 LOC104107921 LOC104107928 LOC104107940 LOC104107982 LOC104107984 LOC104107987 LOC104107990 LOC104108024 LOC104108058 LOC104108066 LOC104108088 LOC104108106 LOC104108124 LOC104108136
LOC104108145 LOC104108185 LOC104108217 LOC104108218 LOC104108230 LOC104108231 LOC104108248 LOC104108254 LOC104108277 LOC104108319 LOC104108324 LOC104108325 LOC104108382 LOC104108397 LOC104108479 LOC104108523 LOC104108531 LOC104108536 LOC104108575 LOC104108617 LOC104108618 LOC104108668 LOC104108683 LOC104108688 LOC104108700
LOC104108711 LOC104108770 LOC104108802 LOC104108808 LOC104108812 LOC104108815 LOC104108835 LOC104108877 LOC104108882 LOC104108892 LOC104108899 LOC104108951 LOC104108965 LOC104108989 LOC104109030 LOC104109035 LOC104109058 LOC104109079 LOC104109082 LOC104109102 LOC104109122 LOC104109123 LOC104109128 LOC104109133 LOC104109141
LOC104109155 LOC104109162 LOC104109169 LOC104109220 LOC104109231 LOC104109237 LOC104109238 LOC104109309 LOC104109330 LOC104109369 LOC104109411 LOC104109422 LOC104109435 LOC104109442 LOC104109448 LOC104109455 LOC104109471 LOC104109475 LOC104109509 LOC104109515 LOC104109518 LOC104109519 LOC104109528 LOC104109532 LOC104109561
LOC104109562 LOC104109618 LOC104109650 LOC104109655 LOC104109674 LOC104109688 LOC104109722 LOC104109735 LOC104109737 LOC104109749 LOC104109753 LOC104109775 LOC104109793 LOC104109802 LOC104109837 LOC104109858 LOC104109860 LOC104109863 LOC104109868 LOC104109952 LOC104110003 LOC104110052 LOC104110060 LOC104110062 LOC104110091
LOC104110206 LOC104110273 LOC104110294 LOC104110306 LOC104110310 LOC104110316 LOC104110379 LOC104110411 LOC104110429 LOC104110464 LOC104110480 LOC104110489 LOC104110526 LOC104110538 LOC104110543 LOC104110601 LOC104110606 LOC104110607 LOC104110610 LOC104110647 LOC104110649 LOC104110696 LOC104110697 LOC104110699 LOC104110755
LOC104110868 LOC104110919 LOC104110925 LOC104110940 LOC104110974 LOC104110975 LOC104111059 LOC104111078 LOC104111084 LOC104111093 LOC104111094 LOC104111119 LOC104111131 LOC104111144 LOC104111168 LOC104111174 LOC104111198 LOC104111200 LOC104111207 LOC104111216 LOC104111253 LOC104111254 LOC104111278 LOC104111279 LOC104111281
LOC104111298 LOC104111430 LOC104111455 LOC104111457 LOC104111481 LOC104111486 LOC104111506 LOC104111512 LOC104111565 LOC104111582 LOC104111583 LOC104111587 LOC104111599 LOC104111607 LOC104111624 LOC104111627 LOC104111670 LOC104111688 LOC104111704 LOC104111720 LOC104111773 LOC104111798 LOC104111813 LOC104111863 LOC104111908
LOC104111922 LOC104111925 LOC104111948 LOC104111962 LOC104111986 LOC104111991 LOC104112003 LOC104112017 LOC104112026 LOC104112038 LOC104112050 LOC104112129 LOC104112137 LOC104112176 LOC104112215 LOC104112247 LOC104112259 LOC104112321 LOC104112368 LOC104112374 LOC104112395 LOC104112413 LOC104112447 LOC104112454 LOC104112499
LOC104112500 LOC104112503 LOC104112526 LOC104112539 LOC104112549 LOC104112561 LOC104112593 LOC104112750 LOC104112755 LOC104112766 LOC104112773 LOC104112801 LOC104112827 LOC104112857 LOC104112908 LOC104112912 LOC104112930 LOC104112948 LOC104113011 LOC104113090 LOC104113094 LOC104113108 LOC104113153 LOC104113154 LOC104113156
LOC104113172 LOC104113193 LOC104113203 LOC104113271 LOC104113295 LOC104113297 LOC104113313 LOC104113353 LOC104113417 LOC104113471 LOC104113476 LOC104113511 LOC104113543 LOC104113552 LOC104113570 LOC104113572 LOC104113580 LOC104113593 LOC104113594 LOC104113595 LOC104113641 LOC104113723 LOC104113739 LOC104113743 LOC104113790
LOC104113839 LOC104113842 LOC104113851 LOC104113887 LOC104113895 LOC104113916 LOC104113925 LOC104114011 LOC104114040 LOC104114058 LOC104114062 LOC104114090 LOC104114092 LOC104114117 LOC104114145 LOC104114203 LOC104114214 LOC104114219 LOC104114251 LOC104114305 LOC104114312 LOC104114351 LOC104114362 LOC104114406 LOC104114445
LOC104114468 LOC104114499 LOC104114524 LOC104114549 LOC104114572 LOC104114595 LOC104114607 LOC104114620 LOC104114648 LOC104114653 LOC104114659 LOC104114678 LOC104114683 LOC104114743 LOC104114747 LOC104114750 LOC104114760 LOC104114774 LOC104114804 LOC104114811 LOC104114816 LOC104114857 LOC104114862 LOC104114961 LOC104115019
LOC104115033 LOC104115041 LOC104115056 LOC104115059 LOC104115068 LOC104115086 LOC104115114 LOC104115161 LOC104115170 LOC104115194 LOC104115198 LOC104115204 LOC104115219 LOC104115223 LOC104115225 LOC104115249 LOC104115255 LOC104115389 LOC104115476 LOC104115511 LOC104115514 LOC104115521 LOC104115546 LOC104115549 LOC104115603
LOC104115643 LOC104115683 LOC104115685 LOC104115686 LOC104115688 LOC104115734 LOC104115741 LOC104115743 LOC104115745 LOC104115750 LOC104115763 LOC104115788 LOC104115790 LOC104115796 LOC104115819 LOC104115876 LOC104115914 LOC104115916 LOC104115983 LOC104115988 LOC104116023 LOC104116030 LOC104116031 LOC104116042 LOC104116086
LOC104116103 LOC104116122 LOC104116134 LOC104116138 LOC104116142 LOC104116145 LOC104116161 LOC104116162 LOC104116201 LOC104116233 LOC104116243 LOC104116315 LOC104116316 LOC104116444 LOC104116468 LOC104116490 LOC104116512 LOC104116519 LOC104116579 LOC104116636 LOC104116648 LOC104116660 LOC104116715 LOC104116717 LOC104116726
LOC104116744 LOC104116749 LOC104116772 LOC104116832 LOC104116867 LOC104116880 LOC104116911 LOC104116919 LOC104116927 LOC104116938 LOC104116971 LOC104116979 LOC104116994 LOC104117000 LOC104117022 LOC104117028 LOC104117052 LOC104117065 LOC104117078 LOC104117093 LOC104117105 LOC104117112 LOC104117119 LOC104117148 LOC104117164
LOC104117210 LOC104117232 LOC104117259 LOC104117265 LOC104117274 LOC104117279 LOC104117291 LOC104117301 LOC104117353 LOC104117389 LOC104117394 LOC104117399 LOC104117420 LOC104117428 LOC104117444 LOC104117462 LOC104117464 LOC104117467 LOC104117483 LOC104117501 LOC104117540 LOC104117556 LOC104117557 LOC104117578 LOC104117586
LOC104117620 LOC104117627 LOC104117644 LOC104117651 LOC104117659 LOC104117691 LOC104117728 LOC104117748 LOC104117766 LOC104117768 LOC104117775 LOC104117803 LOC104117820 LOC104117854 LOC104117877 LOC104117897 LOC104117908 LOC104117950 LOC104117985 LOC104117993 LOC104118006 LOC104118024 LOC104118030 LOC104118105 LOC104118109
LOC104118115 LOC104118178 LOC104118204 LOC104118206 LOC104118241 LOC104118247 LOC104118251 LOC104118279 LOC104118290 LOC104118292 LOC104118308 LOC104118311 LOC104118345 LOC104118398 LOC104118402 LOC104118405 LOC104118471 LOC104118489 LOC104118525 LOC104118537 LOC104118559 LOC104118588 LOC104118638 LOC104118669 LOC104118670
LOC104118683 LOC104118688 LOC104118694 LOC104118739 LOC104118753 LOC104118798 LOC104118806 LOC104118835 LOC104118865 LOC104118871 LOC104118872 LOC104118873 LOC104118901 LOC104118903 LOC104118906 LOC104118961 LOC104118974 LOC104118975 LOC104118990 LOC104119006 LOC104119030 LOC104119043 LOC104119065 LOC104119069 LOC104119086
LOC104119094 LOC104119142 LOC104119146 LOC104119171 LOC104119184 LOC104119194 LOC104119196 LOC104119212 LOC104119213 LOC104119234 LOC104119255 LOC104119284 LOC104119288 LOC104119316 LOC104119327 LOC104119331 LOC104119351 LOC104119353 LOC104119406 LOC104119416 LOC104119500 LOC104119505 LOC104119518 LOC104119554 LOC104119555
LOC104119575 LOC104119588 LOC104119627 LOC104119659 LOC104119687 LOC104119723 LOC104119737 LOC104119769 LOC104119777 LOC104119827 LOC104119841 LOC104119854 LOC104119880 LOC104119897 LOC104119899 LOC104119948 LOC104120014 LOC104120028 LOC104120030 LOC104120037 LOC104120053 LOC104120055 LOC104120101 LOC104120109 LOC104120186
LOC104120202 LOC104120210 LOC104120214 LOC104120215 LOC104120226 LOC104120243 LOC104120245 LOC104120253 LOC104120287 LOC104120288 LOC104120300 LOC104120306 LOC104120309 LOC104120318 LOC104120330 LOC104120345 LOC104120380 LOC104120381 LOC104120390 LOC104120393 LOC104120421 LOC104120425 LOC104120428 LOC104120467 LOC104120481
LOC104120483 LOC104120509 LOC104120542 LOC104120549 LOC104120600 LOC104120621 LOC104120633 LOC104120644 LOC104120702 LOC104120815 LOC104120845 LOC104120862 LOC104120875 LOC104120881 LOC104120888 LOC104120929 LOC104120948 LOC104120961 LOC104120968 LOC104120971 LOC104120987 LOC104120989 LOC104120993 LOC104121004 LOC104121039
LOC104121044 LOC104121078 LOC104121103 LOC104121127 LOC104121141 LOC104121144 LOC104121156 LOC104121161 LOC104121217 LOC104121223 LOC104121228 LOC104121230 LOC104121239 LOC104121244 LOC104121303 LOC104121314 LOC104121332 LOC104121336 LOC104121338 LOC104121351 LOC104121384 LOC104121413 LOC104121449 LOC104121500 LOC104121514
LOC104121522 LOC104121524 LOC104121564 LOC104121585 LOC104121593 LOC104121610 LOC104121626 LOC104121631 LOC104121633 LOC104121639 LOC104121680 NitoCp084 NitoCp105 psbC rpoA rrn16 TRNAD-GUC TRNAE-CUC TRNAG-UCC TRNAI-AAU TRNAI-UAU TRNAK-CUU TRNAK-UUU TRNAL-AAG TRNAL-CAA
TRNAL-UAA TRNAL-UAG TRNAM-CAU TRNAN-GUU TRNAQ-UUG TRNAR-UCG TRNAS-AGA TRNAS-CGA TRNAV-AAC TRNAY-GUA trnD trnI
